Peptidoglycan biosynthesis in unclassified Lachnospiraceae (metagenomic species pangenome msp_0688)
Subsystem of Gut microbiome atlas model msp_0688, a genome-scale metabolic model of unclassified Lachnospiraceae (metagenomic species pangenome msp_0688). It holds 10 reactions.
The model file names no subsystems; reactions are grouped by the subsystem or pathway that their identifiers have in BiGG, VMH, KEGG or MetaCyc, so a group may be only a fragment of its pathway.

- ATP + Ala-Ala + UDP-N-acetylmuramoyl-L-alanyl-D-glutamyl-L-lysine => ADP + Phosphate + H+ + UDP-N-acetylmuramoyl-L-alanyl-D-glutamyl-L-lysyl-D-alanyl-D-alanine in the cytosol. UDP-N-acetylmuramoyl-L-alanyl-D-glutamyl-L-lysine:alanyl-D-alanine (EC 6.3.2.10), no gene assigned.
- ATP + Ala-Ala + UDP-N-acetylmuramoyl-L-alanyl-gamma-D-glutamyl-L-lysine => ADP + Phosphate + H+ + UDPMurAc(oyl-L-Ala-D-gamma-Glu-L-Lys-D-Ala-D-Ala) in the cytosol. UDP-N-acetylmuramoyl-L-alanyl-D-glutamyl-L-lysine:alanyl-D-alanine (EC 6.3.2.10), no gene assigned.
- Undecaprenylphosphate + UDPMurAc(oyl-L-Ala-D-gamma-Glu-L-Lys-D-Ala-D-Ala) <=> UMP + MurAc(oyl-L-Ala-D-gamma-Glu-L-Lys-D-Ala-D-Ala)-diphospho- undecaprenol in the cytosol. UDPMurAc(oyl-L-Ala-D-gamma-Glu-L-Lys-D-Ala-D-Ala):undecaprenyl- (EC 2.7.8.13), no gene assigned.
- Undecaprenylphosphate + UDP-N-acetylmuramoyl-L-alanyl-D-glutamyl-6-carboxy-L-lysyl-D-alanyl- D-alanine <=> UMP + Undecaprenyl-diphospho-N-acetylmuramoyl-L-alanyl-D-glutamyl-meso-2-6-diaminopimeloyl-D-alanyl-D-alanine in the cytosol. UDPMurAc(oyl-L-Ala-D-gamma-Glu-L-Lys-D-Ala-D-Ala):undecaprenyl- (EC 2.7.8.13), no gene assigned.
- UDP-N-acetylglucosamine + Undecaprenyl-diphospho-N-acetylmuramoyl-L-alanyl-D-glutamyl-meso-2-6-diaminopimeloyl-D-alanyl-D-alanine <=> UDP + Undecaprenyl-diphospho-N-acetylmuramoyl--N-acetylglucosamine-L-ala-D-glu-meso-2-6-diaminopimeloyl-D-ala-D-ala in the cytosol. UDP-N-acetylglucosamine-N-acetylmuramyl-(pentapeptide)pyrophosphoryl-undecaprenol N-acetylglucosamine transferase (EC 2.4.1.227), no gene assigned.
- UDP-N-acetylglucosamine + MurAc(oyl-L-Ala-D-gamma-Glu-L-Lys-D-Ala-D-Ala)-diphospho- undecaprenol <=> UDP + Undecaprenyl-diphospho-N-acetylmuramoyl-(N-acetylglucosamine)-L-alanyl-gamma-D-glutamyl-L-lysyl-D-alanyl-D-alanine in the cytosol. UDP-N-acetylglucosamine-N-acetylmuramyl-(pentapeptide)pyrophosphoryl-undecaprenol N-acetylglucosamine transferase (EC 2.4.1.227), no gene assigned.
- ATP + NH3 + Undecaprenyl-diphospho-N-acetylmuramoyl-(N-acetylglucosamine)-L-alanyl-gamma-D-glutamyl-L-lysyl-D-alanyl-D-alanine => ADP + Phosphate + H+ + Undecaprenyl-diphospho-N-acetylmuramoyl-(N-acetylglucosamine)-L-alanyl-D-isoglutaminyl-L-lysyl-D-alanyl-D-alanine in the cytosol. Undecaprenyl-diphospho-N-acetylmuramoyl-(N-acetylglucosamine)- (EC 6.3.1.2), no gene assigned.
- Undecaprenyl-diphospho-N-acetylmuramoyl-(N-acetylglucosamine)-L-alanyl-D-isoglutaminyl-L-lysyl-D-alanyl-D-alanine + Glycyl-tRNA(Gly) <=> tRNA(Gly) + Und-PP-MurNAc-(GlcNAc)-L-Ala-D-isoglutaminyl-L-Lys-(Gly)-D-Ala-D-Ala in the cytosol. glycyl-tRNA:undecaprenyl-diphospho-N-acetylmuramoyl-(N-acetylglucosamine)-L-alanyl-D-isoglutaminyl-L-lysyl-D-alanyl-D-alanine N6-glycyltransferase (EC 2.3.2.-), no gene assigned.
- Undecaprenyl-diphospho-N-acetylmuramoyl-(N-acetylglucosamine)-L-alanyl-gamma-D-glutamyl-L-lysyl-D-alanyl-D-alanine + L-Alanyl-tRNA <=> tRNA(Ala) + Undecaprenyl-diphospho-N-acetylmuramoyl-(N-acetylglucosamine)-L-alanyl-gamma-D-glutamyl-L-lysyl-(L-alanyl)-D-alanyl-D-alanine in the cytosol. L-alanyl-tRNA:undecaprenyl-diphospho-N-acetylmuramoyl-(N-acetylglucosamine)-L-alanyl-gamma-D-glutamyl-L-lysyl-D-alanyl-D-alanine N6-alanyltransferase (EC 2.3.2.10), no gene assigned.
- H2O + Bactoprenyl diphosphate => Phosphate + H+ + Undecaprenylphosphate in the cytosol. Undecaprenyl-diphosphate phosphohydrolase (EC 3.6.1.27), no gene assigned.